Organism: Solanum lycopersicum
Source: PlantRegMap
Method: promoter motif matches that lie in conserved elements or pass the FunTFBS conservation filter

Targets with a functional binding site (FunTFBS) (8):
Solyc04g077730.1, Solyc00g135050.1, Solyc06g074650.2, Solyc00g135060.1, Solyc12g096350.1, Solyc09g075280.1, Solyc03g098200.2, Solyc08g079730.1

Targets with a motif in a conserved element (50):
dhn, Solyc02g093720.2, Solyc01g110160.2, Solyc07g019650.2, Solyc09g091430.2, Solyc04g078000.2, Solyc07g043070.2, Solyc01g111020.2, Solyc04g074760.2, Solyc12g005480.1, Solyc08g078640.1, Solyc05g005580.2, Solyc03g097300.2, Solyc03g119940.2, Solyc12g089330.1, Solyc07g040680.2, Solyc10g008210.2, Solyc06g053760.2, Solyc12g042830.1, Solyc07g066540.1, Solyc01g099270.2, Solyc09g075660.2, Solyc01g107360.2, Solyc01g107260.2, Solyc02g067100.2,
Solyc05g009180.1, Solyc01g087500.2, Solyc12g099410.1, Solyc01g106750.1, Solyc06g008980.2, Solyc03g114380.2, Solyc04g071640.1, Solyc08g065440.2, Solyc10g054610.1, Solyc11g008220.1, Solyc09g072800.2, Solyc08g077450.2, Solyc04g081650.2, Solyc02g093760.2, Solyc11g069880.1, Solyc03g045050.2, Solyc02g014560.2, Solyc04g024480.1, Solyc02g083890.2, Solyc06g082110.1, Solyc03g121370.2, Solyc11g071460.1, Solyc10g084900.1, Solyc10g017890.1, Solyc02g077840.1

Regulon: Solyc06g076840.1 targets
